Tricarboxylic acid cycle in Klenkia brasiliensis

Class: Carbohydrate metabolism. Proteins placed by automatic annotation (unreviewed entries).

Sub-pathway: (S)-malate from fumarate
Step 1 of 1: fumarate hydratase (EC 4.2.1.2). Genes: fumC (SAMN05660324_0258, A0A1G7LGU9)
  (S)-malate = fumarate + H2O [RHEA:12460]

Sub-pathway: oxaloacetate from (S)-malate (quinone route)
Step 1 of 1: malate dehydrogenase (quinone) (EC 1.1.5.4). Genes: mqo (SAMN05660324_3010, A0A1G7VEX5)
  (S)-malate + a quinone = a quinol + oxaloacetate [RHEA:46012]

Sub-pathway: isocitrate from oxaloacetate
Step 1 of 2: citrate synthase (unknown stereospecificity) (EC 2.3.3.16); citrate (Si)-synthase (EC 2.3.3.1). Genes: SAMN05660324_0263 (A0A1G7LH07)
  oxaloacetate + acetyl-CoA + H2O = citrate + CoA + H(+) [RHEA:16845]
Step 2 of 2: aconitate hydratase (EC 4.2.1.3). Genes: SAMN05660324_2232 (A0A1G7SZC6)
  citrate = D-threo-isocitrate [RHEA:10336]

Sub-pathway: succinyl-CoA from 2-oxoglutarate (dehydrogenase route)
Step 1 of 1: dihydrolipoyllysine-residue succinyltransferase (EC 2.3.1.61); oxoglutarate dehydrogenase (succinyl-transferring) (EC 1.2.4.2). Genes: SAMN05660324_3359 (A0A1G7WI91)
  N(6)-[(R)-dihydrolipoyl]-L-lysyl-[protein] + succinyl-CoA = N(6)-[(R)-S(8)-succinyldihydrolipoyl]-L-lysyl-[protein] + CoA [RHEA:15213]
  N(6)-[(R)-lipoyl]-L-lysyl-[protein] + 2-oxoglutarate + H(+) = N(6)-[(R)-S(8)-succinyldihydrolipoyl]-L-lysyl-[protein] + CO2 [RHEA:12188]

Sub-pathway: succinate from succinyl-CoA (ligase route)
Step 1 of 1: succinate--CoA ligase (ADP-forming) (EC 6.2.1.5); succinate--CoA ligase (GDP-forming) (EC 6.2.1.4). Genes: sucC (SAMN05660324_1805, A0A1G7R8Y1), sucD (SAMN05660324_1806, A0A1G7RB27)
  succinate + ATP + CoA = succinyl-CoA + ADP + phosphate [RHEA:17661]
  GTP + succinate + CoA = succinyl-CoA + GDP + phosphate [RHEA:22120]

Not placed at a step:
Other members. Genes: SAMN05660324_0425 (A0A1G7LX23), SAMN05660324_2074 (A0A1G7SLD7)
